Myo-inositol biosynthesis in Aneurinibacillus danicus

Class: Polyol metabolism. Proteins placed by automatic annotation (unreviewed entries).

Sub-pathway: myo-inositol from D-glucose 6-phosphate
Step 2 of 2: inositol-phosphate phosphatase (EC 3.1.3.25). Genes: suhB (ADA01nite_24120, A0A511VCI7)
  a myo-inositol phosphate + H2O = myo-inositol + phosphate [RHEA:24056]
